# Lipid metabolism > fatty acid biosynthesis > endoplasmic reticulum-localized fatty acid elongase (FAE) system > very long chain fatty acid elongation > catalytic protein (CER2)

Organism: Saccharum spontaneum
Source: MapMan bin assignment (PLAZA 5.0)

Genes assigned to this bin (5):
- Sspon.06G0009190-2C
- Sspon.06G0009190-1A
- Sspon.06G0009190-2P
- Sspon.06G0009190-1P
- Sspon.06G0009190-3D

Identifier: 5.1.6.2.1
Parent bin: Lipid metabolism > fatty acid biosynthesis > endoplasmic reticulum-localized fatty acid elongase (FAE) system > very long chain fatty acid elongation
